MapMan bin: RNA biosynthesis > RNA polymerase III-dependent transcription > TFIIIf transcription factor heterodimer > large subunit
Species: Chlamydomonas reinhardtii
Database: MapMan bin assignment (PLAZA 5.0)
Identifier: 15.4.6.2
Parent bin: RNA biosynthesis > RNA polymerase III-dependent transcription > TFIIIf transcription factor heterodimer

Genes assigned to this bin (1):
- CHLRE_12g497400v5 (uncharacterized protein)
